One subsystem of Gut microbiome atlas model msp_0820, a genome-scale metabolic model of unclassified Lachnoclostridium (metagenomic species pangenome msp_0820): 21 reactions.
The model file names no subsystems; reactions are grouped by the subsystem or pathway that their identifiers have in BiGG, VMH, KEGG or MetaCyc, so a group may be only a fragment of its pathway.

1. UDPglucose 4-epimerase, EC 5.1.3.2
   UDP-glucose <-> UDP-galactose  (cytosol)

2. UDP-D-galactopyranose furanomutase, EC 5.4.99.9
   UDP-galactose <-> UDP-D-galacto-1,4-furanose  (cytosol)

3. UDPglucose:alpha-D-galactose-1-phosphate uridylyltransferase, EC 2.7.7.12
   UDP-glucose + D-Galactose 1-phosphate <-> UDP-galactose + Glucose-1-phosphate  (cytosol)

4. Galactosylglycerol galactohydrolase, EC 3.2.1.22
   H2O + Galactosylglycerol -> Glycerol + Galactose  (cytosol)

5. ATP:D-galactose 1-phosphotransferase, EC 2.7.1.6
   ATP + Galactose -> ADP + D-Galactose 1-phosphate  (cytosol)

6. 1-alpha-D-Galactosyl-myo-inositol galactohydrolase, EC 3.2.1.22
   H2O + Galactinol -> Galactose + L-Inositol  (cytosol)

7. Epimelibiose galactohydrolase, EC 3.2.1.22
   H2O + Epimelibiose -> Galactose + D-Mannose  (cytosol)

8. Melibiitol galactohydrolase, EC 3.2.1.22
   H2O + Melibiitol -> Galactose + Sorbitol  (cytosol)

9. D-Galactonate hydro-lyase, EC 4.2.1.6
   D-Galactonate -> H2O + 2-Dehydro-3-deoxy-D-galactonate  (cytosol)

10. ATP:D-tagatose-6-phosphate 1-phosphotransferase, EC 2.7.1.11, 2.7.1.144, 2.7.1.145, 2.7.1.56
   ATP + D-Tagatose 6-phosphate -> ADP + D-Tagatose 1,6-biphosphate  (cytosol)

11. D-Tagatose 1,6-bisphosphate triosephosphate lyase, EC 4.1.2.40
   D-Tagatose 1,6-biphosphate <-> Glycerone-phosphate + Glyceraldehyde3-phosphate  (cytosol)

12. ITP:D-Tagatose 6-phosphate 1-phosphotransferase, EC 2.7.1.11
   ITP + D-Tagatose 6-phosphate <-> IDP + D-Tagatose 1,6-biphosphate  (cytosol)

13. CTP:D-Tagatose 6-phosphate 1-phosphotransferase, EC 2.7.1.11
   CTP + D-Tagatose 6-phosphate -> CDP + D-Tagatose 1,6-biphosphate  (cytosol)

14. UTP:D-Tagatose 6-phosphate 1-phosphotransferase, EC 2.7.1.11
   UTP + D-Tagatose 6-phosphate -> UDP + D-Tagatose 1,6-biphosphate  (cytosol)

15. a-galactosidase (stachyose), EC 3.2.1.22
   H2O + Stachyose -> Galactose + Melitose  (cytosol)

16. Raffinose galactohydrolase, EC 3.2.1.22
   H2O + Melitose -> Sucrose + Galactose  (cytosol)

17. alpha-D-Glucoside glucohydrolase, EC 3.2.1.20, 3.2.1.26, 3.2.1.48
   H2O + Sucrose -> D-Glucose + D-Fructose  (cytosol)

18. Raffinose fructohydrolase, EC 3.2.1.26
   H2O + Melitose -> D-Fructose + Melibiose  (cytosol)

19. alpha-D-Glucoside glucohydrolase, EC 3.2.1.20, 3.2.1.22
   H2O + Melibiose -> D-Glucose + Galactose  (cytosol)

20. Stachyose fructohydrolase, EC 3.2.1.26
   H2O + Stachyose -> D-Fructose + Manninotriose  (cytosol)

21. rxn03838, EC 3.2.1.22
   H2O + Manninotriose -> Galactose + Melibiose  (cytosol)

Subsystem: Galactose metabolism